Tetrahydrofolate interconversion in Kribbella qitaiheensis

Class: One-carbon metabolism. Proteins placed by automatic annotation (unreviewed entries).

Member: glycine hydroxymethyltransferase (EC 2.1.2.1). Genes: glyA (F1D05_05490, A0A7G6WTZ8)
  (6R)-5,10-methylene-5,6,7,8-tetrahydrofolate + glycine + H2O = (6S)-5,6,7,8-tetrahydrofolate + L-serine [RHEA:15481]
Member: methylenetetrahydrofolate reductase (NADH) (EC 1.5.1.54); methylenetetrahydrofolate reductase [NAD(P)H] (EC 1.5.1.20). Genes: metF (F1D05_34785, A0A7G6X7B7)
  (6S)-5-methyl-5,6,7,8-tetrahydrofolate + NAD(+) = (6R)-5,10-methylene-5,6,7,8-tetrahydrofolate + NADH + H(+) [RHEA:19821]
Member: methylenetetrahydrofolate dehydrogenase (NADP(+)) (EC 1.5.1.5); methenyltetrahydrofolate cyclohydrolase (EC 3.5.4.9). Genes: folD (F1D05_03135, A0A7G6WSW9)
  (6R)-5,10-methylene-5,6,7,8-tetrahydrofolate + NADP(+) = (6R)-5,10-methenyltetrahydrofolate + NADPH [RHEA:22812]
  (6R)-5,10-methenyltetrahydrofolate + H2O = (6R)-10-formyltetrahydrofolate + H(+) [RHEA:23700]
Other members. Genes: F1D05_15860 (A0A7G6WYQ5)
